Tpmt
Organism: Rattus norvegicus (translated from human by orthology)
Identifier: A0A8I5ZSG8

Regulation collected from pathway and interaction resources:
- Sp1 (Transcription factor Sp1) induces transcription of Tpmt [DoRothEA-A, ExTRI, HTRI, HTRIdb, NTNU.Curated, TRRUST, DoRothEA confidence A; PMID 20350137, 9780226]
- A0A0G2JSI8 regulates transcription of Tpmt [HTRIdb; PMID 20610535]
- Foxp3 regulates transcription of Tpmt [HTRIdb; PMID 20554955]
- Sp3 induces transcription of Tpmt [DoRothEA-A, HTRI, HTRIdb, TRRUST, DoRothEA confidence A; PMID 20350137]